A KEGG organism pathway
Organism: Christiangramia flava (Prokaryotes > Bacteria > Bacteroidota > Christiangramia)
Genes are placed on KEGG's reference pathway by orthology. The organism may not use every step.

Reactions
1-Acyl-sn-glycerol 3-phosphate => Phosphatidate. Phosphatidate + CoA <=> 1-Acyl-sn-glycerol 3-phosphate + Acyl-CoA (R02241, EC 2.3.1.51). Catalysed by 1-acyl-sn-glycerol-3-phosphate acyltransferase: GRFL_1289, GRFL_1327.
Glycerol => sn-Glycerol 3-phosphate. ATP + Glycerol <=> ADP + sn-Glycerol 3-phosphate (R00847, EC 2.7.1.30). Catalysed by glycerol kinase: GRFL_0864.
D-Glyceraldehyde <=> D-Glycerate. D-Glyceraldehyde + NAD+ + H2O <=> D-Glycerate + NADH + H+ (R01752, EC 1.2.1.3). Catalysed by aldehyde dehydrogenase (NAD+): GRFL_2189.
Glycerol <=> D-Glyceraldehyde. Glycerol + NADP+ <=> D-Glyceraldehyde + NADPH + H+ (R01041, EC 1.1.1.2). Catalysed by alcohol dehydrogenase (NADP+): GRFL_3606.

Name of this pathway: Glycerolipid metabolism - Christiangramia flava
KEGG pathway gfl00561
Class: Metabolism > Lipid metabolism
